A KEGG organism pathway
Organism: Tinamus guttatus (white-throated tinamou) (Eukaryotes > Animals > Birds > Palaeognathae)
Derived from the reference map by orthology, which does not show that the pathway is active here.
Only part of this genome's gene assignments is listed here.

[Reaction sequence 1]
(1) Acyl-CoA + Acetyl-CoA => 3-Oxoacyl-CoA. Acyl-CoA + Acetyl-CoA <=> CoA + 3-Oxoacyl-CoA (R00391, EC 2.3.1.16). Catalysed by acetyl-CoA acyltransferase 2: ACAA2 (104570727), 104577213; acetyl-CoA acyltransferase: HADHB (104568021).
(2) 3-Oxoacyl-CoA <=> (3S)-3-Hydroxyacyl-CoA. (3S)-3-Hydroxyacyl-CoA + NAD+ <=> 3-Oxoacyl-CoA + NADH + H+ (R01778, EC 1.1.1.211, 1.1.1.35). Catalysed by 3-hydroxyacyl-CoA dehydrogenase: HADH (104578547); enoyl-CoA hydratase / long-chain 3-hydroxyacyl-CoA dehydrogenase: HADHA (104568022).
(3) (3S)-3-Hydroxyacyl-CoA <=> trans-2,3-Dehydroacyl-CoA. (3S)-3-Hydroxyacyl-CoA <=> trans-2,3-Dehydroacyl-CoA + H2O (R02685, EC 4.2.1.17). Catalysed by enoyl-CoA hydratase: ECHS1 (104566852); enoyl-CoA hydratase / long-chain 3-hydroxyacyl-CoA dehydrogenase: HADHA.
(4) trans-2,3-Dehydroacyl-CoA => Acyl-CoA. Acyl-CoA + NADP+ <=> trans-2,3-Dehydroacyl-CoA + NADPH + H+ (R07162, EC 1.3.1.38). Catalysed by mitochondrial enoyl-[acyl-carrier protein] reductase / trans-2-enoyl-CoA reductase: MECR (104572223).
(5) From the substrate of step 1: Butanoyl-CoA + Acetyl-CoA => 3-Oxohexanoyl-CoA. Acetyl-CoA + Butanoyl-CoA <=> CoA + 3-Oxohexanoyl-CoA (R01177, EC 2.3.1.16). Catalysed by acetyl-CoA acyltransferase 2: ACAA2, 104577213; acetyl-CoA acyltransferase: HADHB.
(6) 3-Oxohexanoyl-CoA <=> (S)-Hydroxyhexanoyl-CoA. (S)-Hydroxyhexanoyl-CoA + NAD+ <=> 3-Oxohexanoyl-CoA + NADH + H+ (R04748, EC 1.1.1.211, 1.1.1.35). Catalysed by 3-hydroxyacyl-CoA dehydrogenase: HADH; enoyl-CoA hydratase / long-chain 3-hydroxyacyl-CoA dehydrogenase: HADHA.
(7) (S)-Hydroxyhexanoyl-CoA <=> trans-Hex-2-enoyl-CoA. (S)-Hydroxyhexanoyl-CoA <=> trans-Hex-2-enoyl-CoA + H2O (R04749, EC 4.2.1.17). Catalysed by enoyl-CoA hydratase: ECHS1; enoyl-CoA hydratase / long-chain 3-hydroxyacyl-CoA dehydrogenase: HADHA.
(8) trans-Hex-2-enoyl-CoA => Hexanoyl-CoA. trans-Hex-2-enoyl-CoA + NADPH + H+ <=> Hexanoyl-CoA + NADP+ (R06985, EC 1.3.1.38). Catalysed by mitochondrial enoyl-[acyl-carrier protein] reductase / trans-2-enoyl-CoA reductase: MECR.
(9) Hexanoyl-CoA + Acetyl-CoA => 3-Oxooctanoyl-CoA. Hexanoyl-CoA + Acetyl-CoA <=> CoA + 3-Oxooctanoyl-CoA (R04747, EC 2.3.1.16). Catalysed by acetyl-CoA acyltransferase 2: ACAA2, 104577213; acetyl-CoA acyltransferase: HADHB.
(10) 3-Oxooctanoyl-CoA <=> (S)-3-Hydroxyoctanoyl-CoA. (S)-3-Hydroxyoctanoyl-CoA + NAD+ <=> 3-Oxooctanoyl-CoA + NADH + H+ (R04745, EC 1.1.1.211, 1.1.1.35). Catalysed by 3-hydroxyacyl-CoA dehydrogenase: HADH; enoyl-CoA hydratase / long-chain 3-hydroxyacyl-CoA dehydrogenase: HADHA.
(11) (S)-3-Hydroxyoctanoyl-CoA <=> trans-Oct-2-enoyl-CoA. (S)-3-Hydroxyoctanoyl-CoA <=> trans-Oct-2-enoyl-CoA + H2O (R04746, EC 4.2.1.17). Catalysed by enoyl-CoA hydratase: ECHS1; enoyl-CoA hydratase / long-chain 3-hydroxyacyl-CoA dehydrogenase: HADHA.
(12) trans-Oct-2-enoyl-CoA => Octanoyl-CoA. Octanoyl-CoA + NADP+ <=> trans-Oct-2-enoyl-CoA + NADPH + H+ (R03776, EC 1.3.1.38). Catalysed by mitochondrial enoyl-[acyl-carrier protein] reductase / trans-2-enoyl-CoA reductase: MECR.
(13) Octanoyl-CoA + Acetyl-CoA => 3-Oxodecanoyl-CoA. Octanoyl-CoA + Acetyl-CoA <=> CoA + 3-Oxodecanoyl-CoA (R03778, EC 2.3.1.16). Catalysed by acetyl-CoA acyltransferase 2: ACAA2, 104577213; acetyl-CoA acyltransferase: HADHB.
(14) 3-Oxodecanoyl-CoA <=> (S)-Hydroxydecanoyl-CoA. (S)-Hydroxydecanoyl-CoA + NAD+ <=> 3-Oxodecanoyl-CoA + NADH + H+ (R04743, EC 1.1.1.211, 1.1.1.35). Catalysed by 3-hydroxyacyl-CoA dehydrogenase: HADH; enoyl-CoA hydratase / long-chain 3-hydroxyacyl-CoA dehydrogenase: HADHA.
(15) (S)-Hydroxydecanoyl-CoA <=> trans-Dec-2-enoyl-CoA. (S)-Hydroxydecanoyl-CoA <=> trans-Dec-2-enoyl-CoA + H2O (R04744, EC 4.2.1.17). Catalysed by enoyl-CoA hydratase: ECHS1; enoyl-CoA hydratase / long-chain 3-hydroxyacyl-CoA dehydrogenase: HADHA.
(16) trans-Dec-2-enoyl-CoA => Decanoyl-CoA. Decanoyl-CoA + NADP+ <=> trans-Dec-2-enoyl-CoA + NADPH + H+ (R04753, EC 1.3.1.38). Catalysed by mitochondrial enoyl-[acyl-carrier protein] reductase / trans-2-enoyl-CoA reductase: MECR.
(17) Decanoyl-CoA + Acetyl-CoA => 3-Oxododecanoyl-CoA. Decanoyl-CoA + Acetyl-CoA <=> CoA + 3-Oxododecanoyl-CoA (R04742, EC 2.3.1.16). Catalysed by acetyl-CoA acyltransferase 2: ACAA2, 104577213; acetyl-CoA acyltransferase: HADHB.
(18) 3-Oxododecanoyl-CoA <=> (S)-3-Hydroxydodecanoyl-CoA. (S)-3-Hydroxydodecanoyl-CoA + NAD+ <=> 3-Oxododecanoyl-CoA + NADH + H+ (R04741, EC 1.1.1.211, 1.1.1.35). Catalysed by 3-hydroxyacyl-CoA dehydrogenase: HADH; enoyl-CoA hydratase / long-chain 3-hydroxyacyl-CoA dehydrogenase: HADHA.
(19) (S)-3-Hydroxydodecanoyl-CoA <=> 2-trans-Dodecenoyl-CoA. (S)-3-Hydroxydodecanoyl-CoA <=> 2-trans-Dodecenoyl-CoA + H2O (R04170, EC 4.2.1.17). Catalysed by enoyl-CoA hydratase: ECHS1; enoyl-CoA hydratase / long-chain 3-hydroxyacyl-CoA dehydrogenase: HADHA.
(20) 2-trans-Dodecenoyl-CoA => Lauroyl-CoA. Lauroyl-CoA + NADP+ <=> 2-trans-Dodecenoyl-CoA + NADPH + H+ (R03856, EC 1.3.1.38). Catalysed by mitochondrial enoyl-[acyl-carrier protein] reductase / trans-2-enoyl-CoA reductase: MECR.
(21) Lauroyl-CoA + Acetyl-CoA => 3-Oxotetradecanoyl-CoA. Lauroyl-CoA + Acetyl-CoA <=> CoA + 3-Oxotetradecanoyl-CoA (R03858, EC 2.3.1.16). Catalysed by acetyl-CoA acyltransferase 2: ACAA2, 104577213; acetyl-CoA acyltransferase: HADHB.
(22) 3-Oxotetradecanoyl-CoA <=> (S)-3-Hydroxytetradecanoyl-CoA. (S)-3-Hydroxytetradecanoyl-CoA + NAD+ <=> 3-Oxotetradecanoyl-CoA + NADH (R04739, EC 1.1.1.211, 1.1.1.35). Catalysed by 3-hydroxyacyl-CoA dehydrogenase: HADH; enoyl-CoA hydratase / long-chain 3-hydroxyacyl-CoA dehydrogenase: HADHA.
(23) (S)-3-Hydroxytetradecanoyl-CoA <=> trans-Tetradec-2-enoyl-CoA. (S)-3-Hydroxytetradecanoyl-CoA <=> trans-Tetradec-2-enoyl-CoA + H2O (R04740, EC 4.2.1.17). Catalysed by enoyl-CoA hydratase: ECHS1; enoyl-CoA hydratase / long-chain 3-hydroxyacyl-CoA dehydrogenase: HADHA.
(24) trans-Tetradec-2-enoyl-CoA => Tetradecanoyl-CoA. Tetradecanoyl-CoA + NADP+ <=> trans-Tetradec-2-enoyl-CoA + NADPH + H+ (R03989, EC 1.3.1.38). Catalysed by mitochondrial enoyl-[acyl-carrier protein] reductase / trans-2-enoyl-CoA reductase: MECR.
(25) Tetradecanoyl-CoA + Acetyl-CoA => 3-Oxopalmitoyl-CoA. Tetradecanoyl-CoA + Acetyl-CoA <=> CoA + 3-Oxopalmitoyl-CoA (R03991, EC 2.3.1.16). Catalysed by acetyl-CoA acyltransferase 2: ACAA2, 104577213; acetyl-CoA acyltransferase: HADHB.
(26) 3-Oxopalmitoyl-CoA <=> (S)-3-Hydroxyhexadecanoyl-CoA. (S)-3-Hydroxyhexadecanoyl-CoA + NAD+ <=> 3-Oxopalmitoyl-CoA + NADH + H+ (R04737, EC 1.1.1.211, 1.1.1.35). Catalysed by 3-hydroxyacyl-CoA dehydrogenase: HADH; enoyl-CoA hydratase / long-chain 3-hydroxyacyl-CoA dehydrogenase: HADHA.
(27) (S)-3-Hydroxyhexadecanoyl-CoA <=> trans-Hexadec-2-enoyl-CoA. (S)-3-Hydroxyhexadecanoyl-CoA <=> trans-Hexadec-2-enoyl-CoA + H2O (R04738, EC 4.2.1.17). Catalysed by enoyl-CoA hydratase: ECHS1; enoyl-CoA hydratase / long-chain 3-hydroxyacyl-CoA dehydrogenase: HADHA.
(28) trans-Hexadec-2-enoyl-CoA => Palmitoyl-CoA. Palmitoyl-CoA + NADP+ <=> trans-Hexadec-2-enoyl-CoA + NADPH + H+ (R01278, EC 1.3.1.38). Catalysed by mitochondrial enoyl-[acyl-carrier protein] reductase / trans-2-enoyl-CoA reductase: MECR.

[Further reactions]
Palmitoyl-CoA => Hexadecanoic acid. Palmitoyl-CoA + H2O <=> CoA + Hexadecanoic acid (R01274, EC 3.1.2.2, 3.1.2.22). Catalysed by acyl-coenzyme A thioesterase 1/2/4: 104576314, 104578702, 104578703, 104578704; palmitoyl-protein thioesterase: PPT2 (104565010), PPT1 (104578782); acyl-coenzyme A thioesterase 7: ACOT7 (104570538).
Malonyl-CoA + Very-long-chain acyl-CoA => Very-long-chain 3-oxoacyl-CoA. Very-long-chain acyl-CoA + Malonyl-CoA <=> Very-long-chain 3-oxoacyl-CoA + CO2 + CoA (R10825, EC 2.3.1.199). Catalysed by elongation of very long chain fatty acids protein 6: ELOVL3 (104573057), ELOVL6 (104580797); elongation of very long chain fatty acids protein 2: ELOVL2 (104567573); elongation of very long chain fatty acids protein 5: ELOVL5 (104568055); elongation of very long chain fatty acids protein 1: ELOVL1 (104568768); elongation of very long chain fatty acids protein 4: ELOVL4 (104576296); elongation of very long chain fatty acids protein 7: ELOVL7 (104577360).
Very-long-chain 3-oxoacyl-CoA => Very-long-chain (3R)-3-hydroxyacyl-CoA. Very-long-chain (3R)-3-hydroxyacyl-CoA + NADP+ <=> Very-long-chain 3-oxoacyl-CoA + NADPH + H+ (R10826, EC 1.1.1.330). Catalysed by 17beta-estradiol 17-dehydrogenase / very-long-chain 3-oxoacyl-CoA reductase: HSD17B12 (104565067).
Very-long-chain (3R)-3-hydroxyacyl-CoA => Very-long-chain trans-2,3-dehydroacyl-CoA. Very-long-chain (3R)-3-hydroxyacyl-CoA <=> Very-long-chain trans-2,3-dehydroacyl-CoA + H2O (R10827, EC 4.2.1.134). Catalysed by very-long-chain (3R)-3-hydroxyacyl-CoA dehydratase: HACD3 (104573921), HACD2 (104573968), HACD4 (104578606), HACD1 (104580255).
Very-long-chain trans-2,3-dehydroacyl-CoA => Long-chain acyl-CoA. Very-long-chain acyl-CoA + NADP+ <=> Very-long-chain trans-2,3-dehydroacyl-CoA + NADPH + H+ (R10828, EC 1.3.1.93). Catalysed by very-long-chain enoyl-CoA reductase: TECR (104569176).
Long-chain acyl-CoA => Long-chain fatty acid. Long-chain acyl-CoA + H2O <=> Long-chain fatty acid + CoA (R09450, EC 3.1.2.2). Catalysed by acyl-coenzyme A thioesterase 1/2/4: 104576314, 104578702, 104578703, 104578704; acyl-coenzyme A thioesterase 7: ACOT7.

The pathway described above: Fatty acid elongation - Tinamus guttatus (white-throated tinamou)
KEGG pathway tgt00062
Class: Metabolism > Lipid metabolism

[Modules complete in this genome]
Fatty acid elongation in endoplasmic reticulum (M00415)
Fatty acid elongation in mitochondria (M00085)
